# Cagra.8874s0001 targets

Organism: Capsella grandiflora
Source: PlantRegMap
Method: promoter motif matches that lie in conserved elements or pass the FunTFBS conservation filter

Targets with a functional binding site (FunTFBS) (28):
Cagra.0050s0121, Cagra.0154s0032, Cagra.0228s0013, Cagra.0248s0075, Cagra.0277s0033, Cagra.0534s0006, Cagra.0570s0006, Cagra.0578s0054, Cagra.0596s0024, Cagra.0802s0014, Cagra.0802s0015, Cagra.10962s0001, Cagra.1549s0004, Cagra.1671s0180, Cagra.1671s0388, Cagra.1838s0022, Cagra.2240s0016, Cagra.2460s0002, Cagra.2848s0023, Cagra.3782s0011, Cagra.4082s0020, Cagra.4395s0017, Cagra.4734s0001, Cagra.6197s0019, Cagra.6254s0031,
Cagra.6738s0001, Cagra.6814s0002, Cagra.7993s0010

Targets with a motif in a conserved element (155):
Cagra.0007s0053 Cagra.0050s0004 Cagra.0083s0006 Cagra.0084s0031 Cagra.0086s0033 Cagra.0096s0025 Cagra.0114s0044 Cagra.0114s0056 Cagra.0133s0100 Cagra.0133s0101 Cagra.0147s0067 Cagra.0147s0068 Cagra.0149s0002 Cagra.0228s0052 Cagra.0228s0067 Cagra.0239s0036 Cagra.0263s0018 Cagra.0338s0022 Cagra.0342s0057 Cagra.0430s0040 Cagra.0483s0046 Cagra.0483s0062 Cagra.0495s0070 Cagra.0551s0030 Cagra.0551s0056
Cagra.0568s0211 Cagra.0569s0003 Cagra.0569s0030 Cagra.0609s0004 Cagra.0612s0038 Cagra.0629s0007 Cagra.0635s0013 Cagra.0664s0082 Cagra.0716s0048 Cagra.0787s0010 Cagra.0799s0019 Cagra.0799s0024 Cagra.0805s0012 Cagra.0824s0042 Cagra.0834s0017 Cagra.0844s0008 Cagra.0897s0019 Cagra.0897s0020 Cagra.0909s0015 Cagra.0917s0066 Cagra.0922s0007 Cagra.0993s0082 Cagra.10175s0001 Cagra.1036s0023 Cagra.1080s0011
Cagra.1080s0017 Cagra.1085s0053 Cagra.1103s0001 Cagra.1111s0006 Cagra.11305s0001 Cagra.11928s0001 Cagra.12117s0008 Cagra.1226s0015 Cagra.1232s0020 Cagra.1310s0007 Cagra.1365s0086 Cagra.1383s0060 Cagra.1475s0003 Cagra.15036s0006 Cagra.15036s0007 Cagra.1517s0027 Cagra.1561s0002 Cagra.1632s0005 Cagra.1642s0047 Cagra.16435s0023 Cagra.1671s0017 Cagra.1671s0070 Cagra.1671s0183 Cagra.1671s0368 Cagra.1681s0033
Cagra.1707s0009 Cagra.1725s0035 Cagra.1731s0004 Cagra.1757s0005 Cagra.1772s0021 Cagra.17899s0002 Cagra.1809s0003 Cagra.1822s0078 Cagra.18779s0003 Cagra.1912s0015 Cagra.1914s0027 Cagra.1952s0017 Cagra.1968s0095 Cagra.2007s0008 Cagra.2097s0023 Cagra.2098s0002 Cagra.2175s0018 Cagra.2175s0019 Cagra.2179s0013 Cagra.2179s0014 Cagra.2179s0018 Cagra.2179s0047 Cagra.2236s0004 Cagra.2261s0012 Cagra.2374s0002
Cagra.2438s0035 Cagra.2471s0060 Cagra.2489s0007 Cagra.2641s0005 Cagra.2704s0001 Cagra.2905s0005 Cagra.2961s0009 Cagra.3060s0006 Cagra.3166s0014 Cagra.3166s0068 Cagra.3356s0071 Cagra.3356s0092 Cagra.3373s0049 Cagra.3467s0049 Cagra.3501s0016 Cagra.3514s0002 Cagra.3517s0053 Cagra.3527s0012 Cagra.3628s0007 Cagra.3775s0003 Cagra.3823s0007 Cagra.4006s0030 Cagra.4214s0002 Cagra.4290s0019 Cagra.4327s0011
Cagra.4395s0114 Cagra.4395s0163 Cagra.4396s0012 Cagra.4396s0025 Cagra.4396s0065 Cagra.4456s0009 Cagra.5341s0004 Cagra.5641s0057 Cagra.5641s0058 Cagra.5650s0007 Cagra.5742s0014 Cagra.6034s0004 Cagra.6160s0014 Cagra.6369s0005 Cagra.6745s0008 Cagra.6748s0006 Cagra.6891s0004 Cagra.6942s0023 Cagra.6943s0002 Cagra.7254s0003 Cagra.7354s0004 Cagra.7717s0003 Cagra.7717s0004 Cagra.7786s0001 Cagra.8005s0024
Cagra.8024s0007 Cagra.8111s0003 Cagra.8346s0008 Cagra.8367s0003 Cagra.9801s0022
